Organism: Rattus norvegicus (translated from human by orthology)
Evidence: text mining, prediction, high-throughput screens or automatic expansion of pathway diagrams; not curated as such by hand

Text-mined or predicted regulation:
1. Transcription factors without a cited paper, each regulates transcription of [this gene product]: A0A8I5ZMQ8, Egr1, Foxa1 [PAZAR, DoRothEA confidence D]; A6K2T4 [HOCOMOCO, ReMap, DoRothEA confidence C]; Mbd3, Prdm14 [ReMap, DoRothEA confidence D]

Target: Nxph4
Identifier: A0A0G2JSW7